L-histidine degradation into L-glutamate in Falsibacillus pallidus

Class: Amino-acid degradation. Proteins placed by automatic annotation (unreviewed entries).

Sub-pathway: N-formimidoyl-L-glutamate from L-histidine
Step 1 of 3: histidine ammonia-lyase (EC 4.3.1.3). Genes: hutH (DFR59_105102, A0A370GEN7)
  L-histidine = trans-urocanate + NH4(+) [RHEA:21232]
Step 2 of 3: urocanate hydratase (EC 4.2.1.49). Genes: hutU (DFR59_102625, A0A370GQN1)
  4-imidazolone-5-propanoate = trans-urocanate + H2O [RHEA:13101]
Step 3 of 3: imidazolonepropionase (EC 3.5.2.7). Genes: hutI (DFR59_102624, A0A370GRW0)
  4-imidazolone-5-propanoate + H2O = N-formimidoyl-L-glutamate [RHEA:23660]
